A KEGG organism pathway
Organism: Acinetobacter baumannii MDR-TJ (Prokaryotes > Bacteria > other Gammaproteobacteria > Acinetobacter)
Genes are placed on KEGG's reference pathway by orthology. The organism may not use every step.

Interactions and regulation (reference wiring, genes placed by orthology)
* ABTJ_01608 [adeN] represses expression of ABTJ_00643 [acrA]/ABTJ_00727 [acrA], ABTJ_00642 [acrB]/ABTJ_00726 [acrB] and ABTJ_00725 [oprM]/ABTJ_03241 [oprM].
* ABTJ_01877 [adeS] indirectly activates ABTJ_01879 [adeA], ABTJ_01880 [adeB] and ABTJ_01881 [adeC].
* ABTJ_01149 [blaADC] inhibits beta-Lactam antibiotics.
* beta-Lactam antibiotics inhibits ABTJ_00297 [mrcA], ABTJ_02791 [mrdA], ABTJ_00291 [ftsI] and the complex of ABTJ_00642 [acrB]/ABTJ_00726 [acrB]/ABTJ_01880 [adeB] + ABTJ_00643 [acrA]/ABTJ_00727 [acrA]/ABTJ_01879 [adeA] + ABTJ_00854 [tolC] group (ABTJ_00854 [tolC], ABTJ_03518 [tolC], ABTJ_00725 [oprM], ABTJ_03241 [oprM], ABTJ_01881 [adeC]).
* beta-Lactam antibiotics indirectly activates ABTJ_01079 [ampG].
* ABTJ_01079 [ampG] indirectly activates ABTJ_03282 [nagZ].
* ABTJ_p0085 [blaOXA-23]/ABTJ_02147 [blaOXA-51] inhibits beta-Lactam antibiotics.
* ABTJ_01878 [adeR] indirectly activates ABTJ_01879 [adeA], ABTJ_01880 [adeB] and ABTJ_01881 [adeC].

Genes
* ABTJ_01079: Major Facilitator Superfamily transporter [K08218]
* ABTJ_03282: beta-glucosidase-like glycosyl hydrolase [K01207; EC 3.2.1.52]
* ABTJ_01608: transcriptional regulator [K18137]
* ABTJ_00643: RND family efflux transporter, MFP subunit [K03585]
* ABTJ_00727: RND family efflux transporter, MFP subunit [K03585]
* ABTJ_00642: cation/multidrug efflux pump [K18138]
* ABTJ_00726: hydrophobe/amphiphile efflux-1 (HAE1) family transporter [K18138]
* ABTJ_00725: efflux transporter, outer membrane factor lipoprotein, NodT family [K18139]
* ABTJ_03241: efflux transporter, outer membrane factor lipoprotein, NodT family [K18139]
* ABTJ_01877: signal transduction histidine kinase [K18143; EC 2.7.13.3]
* ABTJ_01878: response regulator with CheY-like receiver domain and winged-helix DNA-binding domain [K18144]
* ABTJ_01879: RND family efflux transporter, MFP subunit [K18145]
* ABTJ_01880: hydrophobe/amphiphile efflux-1 (HAE1) family transporter [K18146]
* ABTJ_01881: efflux transporter, outer membrane factor lipoprotein, NodT family [K18147]
* ABTJ_00854: outer membrane protein [K12340]
* ABTJ_03518: type I secretion outer membrane protein, TolC family [K12340]
* ABTJ_00297: penicillin-binding protein, 1A family [K05366; EC 2.4.99.28, 3.4.16.4]
* ABTJ_02791: penicillin-binding protein 2 [K05515; EC 3.4.16.4]
* ABTJ_00291: cell division protein FtsI/penicillin-binding protein 2 [K03587; EC 3.4.16.4]
* ABTJ_01149: penicillin-binding protein, beta-lactamase class C [K20319; EC 3.5.2.6]
* ABTJ_p0085: beta-lactamase class D [K18793; EC 3.5.2.6]
* ABTJ_02147: beta-lactamase class D [K18794; EC 3.5.2.6]

The pathway described above: beta-Lactam resistance - Acinetobacter baumannii MDR-TJ
KEGG pathway abr01501
Class: Human Diseases > Drug resistance: antimicrobial

The beta-lactam antibiotics are the most widely used group of antibiotics, which exert their effect by interfering with the structural crosslinking of peptidoglycans in bacterial cell walls. Over the past decades, a rapid increase in the number of beta-lactam-resistant clinical isolates is observed. Bacterial resistance to beta-lactam antibiotics can be achieved by any of the following strategies: producing inactivating enzymes called beta-lactamases, altering the beta-lactam targets of penicillin-binding proteins (PBPs), reducing transport of beta-lactams into the periplasmic space via changes in porins, and using the mechanisms for exclusion of beta-lactams by way of efflux pumps. Resistance may result from intrinsic properties of organisms, through gene mutations, and through plasmid- and transposon-specified genes.

Modules complete in this genome
* Multidrug resistance, efflux pump AdeABC (M00649)
* Carbapenem resistance (M00851)
